L-histidine biosynthesis in Geoalkalibacter subterraneus

Class: Amino-acid biosynthesis. Proteins placed by automatic annotation (unreviewed entries).

Sub-pathway: L-histidine from 5-phospho-alpha-D-ribose 1-diphosphate
Step 1 of 9: ATP phosphoribosyltransferase (EC 2.4.2.17). Genes: hisG (GSUB_02520, A0A0B5FPZ0)
  1-(5-phospho-beta-D-ribosyl)-ATP + diphosphate = 5-phospho-alpha-D-ribose 1-diphosphate + ATP [RHEA:18473]
Step 3 of 9: phosphoribosyl-AMP cyclohydrolase (EC 3.5.4.19); phosphoribosyl-ATP diphosphatase (EC 3.6.1.31). Genes: hisI (GSUB_02550, A0A0B5FBW6)
  1-(5-phospho-beta-D-ribosyl)-5'-AMP + H2O = 1-(5-phospho-beta-D-ribosyl)-5-[(5-phospho-beta-D-ribosylamino)methylideneamino]imidazole-4-carboxamide [RHEA:20049]
  1-(5-phospho-beta-D-ribosyl)-ATP + H2O = 1-(5-phospho-beta-D-ribosyl)-5'-AMP + diphosphate + H(+) [RHEA:22828]
Step 4 of 9: 1-(5-phosphoribosyl)-5-[(5-phosphoribosylamino)methylideneamino]imidazole-4-carboxamide isomerase (EC 5.3.1.16). Genes: hisA (GSUB_02540, A0A0B5FNR0)
  1-(5-phospho-beta-D-ribosyl)-5-[(5-phospho-beta-D-ribosylamino)methylideneamino]imidazole-4-carboxamide = 5-[(5-phospho-1-deoxy-D-ribulos-1-ylimino)methylamino]-1-(5-phospho-beta-D-ribosyl)imidazole-4-carboxamide [RHEA:15469]
Step 5 of 9: imidazole glycerol-phosphate synthase (EC 4.3.2.10). Genes: hisF (GSUB_02545, A0A0B5FPZ5), hisF (GSUB_08845, A0A0B5FR86)
  5-[(5-phospho-1-deoxy-D-ribulos-1-ylimino)methylamino]-1-(5-phospho-beta-D-ribosyl)imidazole-4-carboxamide + L-glutamine = D-erythro-1-(imidazol-4-yl)glycerol 3-phosphate + 5-amino-1-(5-phospho-beta-D-ribosyl)imidazole-4-carboxamide + L-glutamate + H(+) [RHEA:24793]
Step 5 of 9: imidazole glycerol-phosphate synthase (EC 4.3.2.10); glutaminase (EC 3.5.1.2). Genes: hisH (GSUB_02535, A0A0B5FM09)
  5-[(5-phospho-1-deoxy-D-ribulos-1-ylimino)methylamino]-1-(5-phospho-beta-D-ribosyl)imidazole-4-carboxamide + L-glutamine = D-erythro-1-(imidazol-4-yl)glycerol 3-phosphate + 5-amino-1-(5-phospho-beta-D-ribosyl)imidazole-4-carboxamide + L-glutamate + H(+) [RHEA:24793]
  L-glutamine + H2O = L-glutamate + NH4(+) [RHEA:15889]
Step 6 of 9: imidazoleglycerol-phosphate dehydratase (EC 4.2.1.19). Genes: hisB (GSUB_02530, A0A0B5FEE1)
  D-erythro-1-(imidazol-4-yl)glycerol 3-phosphate = 3-(imidazol-4-yl)-2-oxopropyl phosphate + H2O [RHEA:11040]
Step 7 of 9: histidinol-phosphate transaminase (EC 2.6.1.9). Genes: hisC (GSUB_00805, A0A0B5FT49)
  L-histidinol phosphate + 2-oxoglutarate = 3-(imidazol-4-yl)-2-oxopropyl phosphate + L-glutamate [RHEA:23744]
Step 9 of 9: histidinol dehydrogenase (EC 1.1.1.23). Genes: hisD (GSUB_02525, A0A0B5FBW3)
  L-histidinol + 2 NAD(+) + H2O = L-histidine + 2 NADH + 3 H(+) [RHEA:20641]

Not placed at a step:
Other members. Genes: hisZ (GSUB_13895, A0A0B5FTD7)
